One subsystem of AGORA2 Herbaspirillum huttiense subsp putei IAM 15032, a genome-scale metabolic model of Herbaspirillum huttiense subsp putei IAM 15032, version 2.01: 3 reactions and 1 gene.
Reactions are grouped by the subsystem they have in other AGORA2 strains.

1. Myo-Inositol 1-Phosphatase, EC 3.1.3.25
   Water + 1D-myo-inositol 1-phosphate(2-) => myo-inositol + hydrogenphosphate  (cytoplasm)
   Genes: Herbaspirillum_huttiense_subsp_putei_IAM_15032__.RAST.CDS.2290

2. Myo-Inositol 3-Phosphatase, EC 3.1.3.25
   Water + 1D-myo-inositol 3-phosphate(2-) => myo-inositol + hydrogenphosphate  (cytoplasm)
   Genes: Herbaspirillum_huttiense_subsp_putei_IAM_15032__.RAST.CDS.2290

3. Myo-Inositol 4-Phosphatase, EC 3.1.3.25
   Water + 1D-myo-inositol 4-phosphate(2-) => myo-inositol + hydrogenphosphate  (cytoplasm)
   Genes: Herbaspirillum_huttiense_subsp_putei_IAM_15032__.RAST.CDS.2290

Subsystem: Inositol phosphate metabolism